# Polyketide sugar unit biosynthesis - Leptodesmis sichuanensis
KEGG pathway lsc00523
Organism: Leptodesmis sichuanensis (Prokaryotes > Bacteria > Cyanobacteriota > Leptodesmis)
The steps and any description are KEGG's general ones. This genome's genes are matched to them by orthology.
Class: Metabolism > Metabolism of terpenoids and polyketides

dTDP-L-Rha biosynthesis, Glc-1P => dTDP-L-Rha (module M00793, complete in this genome):
1) D-Glucose 1-phosphate => dTDP-glucose. dTTP + D-Glucose 1-phosphate <=> Diphosphate + dTDP-glucose (R02328, EC 2.7.7.24). Catalysed by glucose-1-phosphate thymidylyltransferase: KIK02_06380.
2) dTDP-glucose => dTDP-4-oxo-6-deoxy-D-glucose. dTDP-glucose <=> dTDP-4-oxo-6-deoxy-D-glucose + H2O (R06513, EC 4.2.1.46). Catalysed by dTDP-glucose 4,6-dehydratase: rfbB (KIK02_06370).
3) dTDP-4-oxo-6-deoxy-D-glucose <=> dTDP-4-dehydro-beta-L-rhamnose (R06514, EC 5.1.3.13). Catalysed by dTDP-4-dehydrorhamnose 3,5-epimerase: rfbC (KIK02_06385), rfbC (KIK02_22855).
4) dTDP-4-dehydro-beta-L-rhamnose => dTDP-L-rhamnose. dTDP-L-rhamnose + NADP+ <=> dTDP-4-dehydro-beta-L-rhamnose + NADPH + H+ (R02777, EC 1.1.1.133). Catalysed by dTDP-4-dehydrorhamnose reductase: KIK02_10730, rfbD (KIK02_21395).

Modules complete in this genome:
* dTDP-L-Rha biosynthesis, Glc-1P => dTDP-L-Rha (M00793)
